oleate beta-oxidation (isomerase-dependent, yeast) in Zymoseptoria brevis
Subsystem of Zymoseptoria_brevis_gca_000966595.ASM96659v1-M-810.5470989025156 (icakin/zt-temperature-prothioconazole), a genome-scale metabolic model of Zymoseptoria brevis. It holds 23 reactions and 2 genes.
The model file names no subsystems; reactions are grouped by the subsystem or pathway that their identifiers have in BiGG, VMH, KEGG or MetaCyc, so a group may be only a fragment of its pathway.

1. Delta3-Delta2-enoyl-CoA isomerase (5.3.3.8) (UF02186_X)
   (2E,5Z)-octadienoyl-CoA ⇌ (3E,5Z)-octadienoyl-CoA  (peroxisome)
   Genes: KJX96106 or KJX98562

2. Delta3-Delta2-enoyl-CoA isomerase (5.3.3.8) (UF02187_X)
   (3E,5Z)-octadienoyl-CoA ⇌ (2E,4Z)-octadienoyl-CoA  (peroxisome)
   Genes: KJX96106 or KJX98562

3. Delta3-Delta2-enoyl-CoA isomerase (5.3.3.8) (UF02188_M)
   (3E,7Z)-decadienoyl-CoA ⇌ (2E,7Z)-decadienoyl-CoA  (mitochondrion)
   Genes: KJX96106 or KJX98562

4. Delta3-Delta2-enoyl-CoA isomerase (5.3.3.8) (UF02188_X)
   (3E,7Z)-decadienoyl-CoA ⇌ (2E,7Z)-decadienoyl-CoA  (peroxisome)
   Genes: KJX96106 or KJX98562

5. Delta3-Delta2-enoyl-CoA isomerase (5.3.3.8) (UF02189_M)
   (3Z)-decenoyl-CoA ⇌ (2E)-decenoyl-CoA  (mitochondrion)
   Genes: KJX96106 or KJX98562

6. Delta3-Delta2-enoyl-CoA isomerase (5.3.3.8) (UF03562_M)
   (3E)-decenoyl-CoA ⇌ (2E)-decenoyl-CoA  (mitochondrion)
   Genes: KJX96106 or KJX98562

7. 3-cis-Dodecenoyl-CoA delta3-cis-delta2-trans-isomerase (5.3.3.8) (UF02191_X)
   (3E)-dodecenoyl-CoA ⇌ (2E)-dodecenoyl-CoA  (peroxisome)
   Genes: KJX96106 or KJX98562

8. Delta3-Delta2-enoyl-CoA isomerase (5.3.3.8) (UF02196_X)
   (3E,8Z)-tetradecadienoyl-CoA ⇌ (2E,8Z)-tetradecadienoyl-CoA  (peroxisome)
   Genes: KJX96106 or KJX98562

9. Delta3-Delta2-enoyl-CoA isomerase (5.3.3.8) (UF02197_M)
   (3Z,6Z)-dodecadienoyl-CoA ⇌ (2E,6Z)-dodecadienoyl-CoA  (mitochondrion)
   Genes: KJX96106 or KJX98562

10. Delta3-Delta2-enoyl-CoA isomerase (5.3.3.8) (UF02198_X)
   (2E,5Z,8Z)-tetradecatrienoyl-CoA ⇌ (3E,5Z,8Z)-tetradecatrienoyl-CoA  (peroxisome)
   Genes: KJX96106 or KJX98562

11. Delta3-Delta2-enoyl-CoA isomerase (5.3.3.8) (UF02199_X)
   (3E,5Z,8Z)-tetradecatrienoyl-CoA ⇌ (2E,4Z,8Z)-tetradecatrienoyl-CoA  (peroxisome)
   Genes: KJX96106 or KJX98562

12. Delta3-Delta2-enoyl-CoA isomerase (5.3.3.8) (UF02202_X)
   (2E,5Z)-dodecadienoyl-CoA ⇌ (3E,5Z)-dodecadienoyl-CoA  (peroxisome)
   Genes: KJX96106 or KJX98562

13. Delta3-Delta2-enoyl-CoA isomerase (5.3.3.8) (UF02204_X)
   (3E,5Z)-dodecadienoyl-CoA ⇌ (2E,4Z)-dodecadienoyl-CoA  (peroxisome)
   Genes: KJX96106 or KJX98562

14. Delta3-Delta2-enoyl-CoA isomerase (5.3.3.8) (UF02209_M)
   (3Z,6Z,9Z)-dodecatrienoyl-CoA ⇌ (2E,6Z,9Z)-dodecatrienoyl-CoA  (mitochondrion)
   Genes: KJX96106 or KJX98562

15. Delta3-Delta2-enoyl-CoA isomerase (5.3.3.8) (UF02211_M)
   (3Z)-hexenoyl-CoA ⇌ (2E)-hexenoyl-CoA  (mitochondrion)
   Genes: KJX96106 or KJX98562

16. Delta3-Delta2-enoyl-CoA isomerase (5.3.3.8) (UF02212_M)
   (3Z)-octenoyl-CoA ⇌ (2E)-octenoyl-CoA  (mitochondrion)
   Genes: KJX96106 or KJX98562

17. Delta3-Delta2-enoyl-CoA isomerase (5.3.3.8) (UF02212_X)
   (3Z)-octenoyl-CoA ⇌ (2E)-octenoyl-CoA  (peroxisome)
   Genes: KJX96106 or KJX98562

18. Delta3-Delta2-enoyl-CoA isomerase (5.3.3.8) (UF03563_X)
   (3E)-octenoyl-CoA ⇌ (2E)-octenoyl-CoA  (peroxisome)
   Genes: KJX96106 or KJX98562

19. Delta3-Delta2-enoyl-CoA isomerase (5.3.3.8) (UF02214_X)
   (2E,5Z,8Z,11Z)-tetradecatetraenoyl-CoA ⇌ (3E,5Z,8Z,11Z)-tetradecatetraenoyl-CoA + H+  (peroxisome)
   Genes: KJX96106 or KJX98562

20. Delta3-Delta2-enoyl-CoA isomerase (5.3.3.8) (UF02217_X)
   (3E,5Z,8Z,11Z)-tetradecatetraenoyl-CoA ⇌ (2E,4Z,8Z,11Z)-tetradecatetraenoyl-CoA  (peroxisome)
   Genes: KJX96106 or KJX98562

21. Delta3-Delta2-enoyl-CoA isomerase (5.3.3.8) (UF02218_X)
   (3E,8Z,11Z)-tetradecatrienoyl-CoA ⇌ (2E,8Z,11Z)-tetradecatrienoyl-CoA  (peroxisome)
   Genes: KJX96106 or KJX98562

22. Delta3-Delta2-enoyl-CoA isomerase (5.3.3.8) (UF02224_M)
   (3Z)-dodecenoyl-CoA ⇌ (2E)-dodecenoyl-CoA  (mitochondrion)
   Genes: KJX96106 or KJX98562

23. Delta3-Delta2-enoyl-CoA isomerase (5.3.3.8) (UF03562_X)
   (3E)-decenoyl-CoA ⇌ (2E)-decenoyl-CoA  (peroxisome)
   Genes: KJX96106 or KJX98562

Genes: KJX96106, KJX98562